UDP-N-acetyl-alpha-D-glucosamine biosynthesis in Candidatus Ruthia endofausta

Class: Nucleotide-sugar biosynthesis. Proteins placed by automatic annotation (unreviewed entries).

Sub-pathway: UDP-N-acetyl-alpha-D-glucosamine from N-acetyl-alpha-D-glucosamine 1-phosphate
Step 1 of 1: UDP-N-acetylglucosamine diphosphorylase (EC 2.7.7.23); glucosamine-1-phosphate N-acetyltransferase (EC 2.3.1.157). Genes: glmU (HUE58_05335, A0A6N0HQJ6)
  N-acetyl-alpha-D-glucosamine 1-phosphate + UTP + H(+) = UDP-N-acetyl-alpha-D-glucosamine + diphosphate [RHEA:13509]
  alpha-D-glucosamine 1-phosphate + acetyl-CoA = N-acetyl-alpha-D-glucosamine 1-phosphate + CoA + H(+) [RHEA:13725]
